Ubiquitin mediated proteolysis - Erigeron canadensis (horseweed)
KEGG pathway ecad04120
Organism: Erigeron canadensis (horseweed) (Eukaryotes > Plants > Eudicots > Daisy family)
Derived from the reference map by orthology, which does not show that the pathway is active here.
Class: Genetic Information Processing > Folding, sorting and degradation

## Genes
* 122580876: polyubiquitin-like [K08770]
* 122580940: polyubiquitin isoform X1 [K08770]
* 122580942: polyubiquitin [K08770]
* 122580943: polyubiquitin [K08770]
* 122580944: polyubiquitin isoform X1 [K08770]
* 122582233: polyubiquitin-like [K08770]
* 122582234: polyubiquitin 11 [K08770]
* 122585751: polyubiquitin-B-like [K08770]
* 122592006: ubiquitin-60S ribosomal protein L40-like [K08770]
* 122595121: polyubiquitin [K08770]
* 122602987: polyubiquitin 8-like [K08770]
* 122605713: polyubiquitin-like isoform X1 [K08770]
* 122610604: polyubiquitin-like [K08770]
* 122611077: polyubiquitin 11-like [K08770]
* 122590742: ubiquitin-60S ribosomal protein L40 [K02927]
* 122591047: ubiquitin-like [K02927]
* 122591220: ubiquitin-60S ribosomal protein L40 [K02927]
* 122593107: ubiquitin-like [K02927]
* 122594570: ubiquitin-like [K02927]
* 122606788: ubiquitin-like [K02927]
* 122608702: ubiquitin-60S ribosomal protein L40 [K02927]
* 122580941: ubiquitin-40S ribosomal protein S27a [K02977]
* 122598047: ubiquitin-40S ribosomal protein S27a-like [K02977]
* 122599884: ubiquitin-40S ribosomal protein S27a [K02977]
* 122579268: ubiquitin-activating enzyme E1 1-like isoform X1 [K03178; EC 6.2.1.45]
* 122591042: ubiquitin-activating enzyme E1 1-like isoform X1 [K03178; EC 6.2.1.45]
* 122593890: ubiquitin-activating enzyme E1 1-like [K03178; EC 6.2.1.45]
* 122606634: ubiquitin-activating enzyme E1 1-like [K03178; EC 6.2.1.45]
* 122587487: LOW QUALITY PROTEIN: SUMO-activating enzyme subunit 1B-1-like [K10684; EC 6.2.1.45]
* 122593886: SUMO-activating enzyme subunit 2 [K10685; EC 6.2.1.45]
* 122591261: NEDD8-activating enzyme E1 catalytic subunit [K10686; EC 6.2.1.64]
* 122595906: ubiquitin-conjugating enzyme E2 2-like [K10573; EC 2.3.2.23]
* 122603355: ubiquitin-conjugating enzyme E2 2 [K10573; EC 2.3.2.23]
* 122605387: ubiquitin-conjugating enzyme E2 20 [K06688; EC 2.3.2.23]
